Organism: Sphingomonas sanxanigenens DSM 19645 = NX02. Proteins placed by automatic annotation (unreviewed entries).

Sub-pathway: (S)-allantoin from urate
Step 3 of 3: 2-oxo-4-hydroxy-4-carboxy-5-ureidoimidazoline decarboxylase (EC 4.1.1.97). Genes: NX02_01465 (W0A6W4)
  5-hydroxy-2-oxo-4-ureido-2,5-dihydro-1H-imidazole-5-carboxylate + H(+) = (S)-allantoin + CO2 [RHEA:26301]

Pathway: urate degradation (purine metabolism) in Sphingomonas sanxanigenens DSM 19645 = NX02.
